Selenocysteinyl-tRNA(Sec) biosynthesis in Amphilophus citrinellus

Class: Aminoacyl-tRNA biosynthesis. Proteins placed by automatic annotation (unreviewed entries).

Sub-pathway: selenocysteinyl-tRNA(Sec) from L-seryl-tRNA(Sec) (archaeal/eukaryal route)
Step 2 of 2: O-phospho-L-seryl-tRNA(Sec):L-selenocysteinyl-tRNA synthase (EC 2.9.1.2). Genes: ENSACIG00000023796.1 (A0A3Q0T9J1)
  O-phospho-L-seryl-tRNA(Sec) + selenophosphate + H2O = L-selenocysteinyl-tRNA(Sec) + 2 phosphate [RHEA:25041]
